One subsystem of Path2Models BMID000000142002, a genome-scale metabolic model of Staphylococcus carnosus (strain TM300): 13 reactions and 19 genes.
The model assigns no subsystems; reactions are grouped by the KEGG pathway of their KEGG reaction, so a group may be only a fragment of its pathway. Arrows are two-way because the pipeline did not curate directions.

1. Acetyl-CoA:acetyl-CoA C-acetyltransferase, EC 2.3.1.16, 2.3.1.9
   CoA + acetoacetyl-CoA(4-) ⇌ 2 acetyl-CoA(4-)  (intracellular)
   Genes: Sca_1884 or Sca_2088
   KEGG R00238

2. Acetyl-CoA:carbon-dioxide ligase (ADP-forming), EC 6.4.1.2
   H(+) + malonyl-CoA(5-) + ADP + phosphate ⇌ acetyl-CoA(4-) + ATP + bicarbonate  (intracellular)
   Genes: Sca_1150 or Sca_1151 or Sca_1305 or Sca_1306 or Sca_2039 or Sca_2040
   KEGG R00742

3. Acetoacetate carboxy-lyase (acetone-forming), EC 4.1.1.4
   H(+) + acetoacetate ⇌ CO(2) + acetone  (intracellular)
   Genes: Sca_2369
   KEGG R01366

4. beta-alanine:2-oxoglutarate aminotransferase, EC 2.6.1.19, 2.6.1.55
   3-oxopropanoate + L-glutamate ⇌ beta-alanine zwitterion + 2-oxoglutarate  (intracellular)
   Genes: Sca_0283
   KEGG R00908

5. L-Alanine:3-oxopropanoate aminotransferase, EC 2.6.1.18
   3-oxopropanoate + L-alanine zwitterion ⇌ beta-alanine zwitterion + pyruvate  (intracellular)
   Genes: Sca_0283
   KEGG R00907

6. ATP:propanoate adenylyltransferase, EC 2.8.3.1, 6.2.1.1, 6.2.1.17
   H(+) + ATP + propionate ⇌ diphosphate(3-) + propanoyl-AMP(1-)  (intracellular)
   Genes: Sca_1338 or Sca_2259
   KEGG R01354

7. Propionyladenylate:CoA propionyltransferase, EC 6.2.1.1, 6.2.1.17
   H(+) + AMP + propionyl-CoA(4-) ⇌ CoA + propanoyl-AMP(1-)  (intracellular)
   Genes: Sca_1338 or Sca_2259
   KEGG R00926

8. ATP:propanoate phosphotransferase, EC 2.7.2.1, 2.7.2.15
   ATP + propionate ⇌ propanoyl phosphate + ADP  (intracellular)
   Genes: Sca_1316
   KEGG R01353

9. propanoyl-CoA:phosphate propanoyltransferase, EC 2.3.1.8, 2.3.1.n10
   CoA + propanoyl phosphate ⇌ propionyl-CoA(4-) + phosphate  (intracellular)
   Genes: Sca_0242
   KEGG R00921

10. propanoyl-CoA:formate C-propanoyltransferase, EC 2.3.1.54
   formate + propionyl-CoA(4-) ⇌ CoA + 2-oxobutanoate  (intracellular)
   Genes: Sca_2017
   KEGG R06987

11. 2-Hydroxybutyrate:NAD+ oxidoreductase, EC 1.1.1.27
   H(+) + NADH(2-) + 2-oxobutanoate ⇌ 2-hydroxybutyrate + NAD(+)  (intracellular)
   Genes: Sca_0343 or Sca_1369
   KEGG R01000

12. Succinate:CoA ligase (ADP-forming), EC 6.2.1.4, 6.2.1.5
   ADP + phosphate + succinyl-CoA(5-) ⇌ CoA + succinate(2-) + ATP  (intracellular)
   Genes: Sca_0882 or Sca_0883
   KEGG R00405

13. Succinate:CoA ligase (GDP-forming), EC 6.2.1.4
   H(+) + CoA + succinate(2-) + GTP ⇌ GDP(2-) + phosphate + succinyl-CoA(5-)  (intracellular)
   Genes: Sca_0882 or Sca_0883
   KEGG R00432

Subsystem: Propanoate metabolism